# Protein homeostasis > autophagy > phagophore expansion > ATG8-binding cargo receptor activities

Organism: Cenchrus purpureus
Source: MapMan bin assignment (PLAZA 5.0)

Protein homeostasis > autophagy > phagophore expansion > ATG8-binding cargo receptor activities > cargo receptor protein (ATI1/2) (5):
GWHGAORA008909 GWHGAORA047380 GWHGAORA029788 GWHGAORA061165 GWHGAORA025848

Protein homeostasis > autophagy > phagophore expansion > ATG8-binding cargo receptor activities > cargo receptor protein (NBR1) (6):
GWHGAORA022591, GWHGAORA022609, GWHGAORA024211, GWHGAORA024245, GWHGAORA059664, GWHGAORA062035

Protein homeostasis > autophagy > phagophore expansion > ATG8-binding cargo receptor activities > cargo receptor protein (PUX7/8/9/13) (8):
- GWHGAORA007489
- GWHGAORA012268
- GWHGAORA012275
- GWHGAORA020919
- GWHGAORA037226
- GWHGAORA048326
- GWHGAORA063557
- GWHGAORA063574

Identifier: 19.3.3.1
Parent bin: Protein homeostasis > autophagy > phagophore expansion
Child terms with annotated genes: Protein homeostasis > autophagy > phagophore expansion > ATG8-binding cargo receptor activities > cargo receptor protein (ATI1/2) (5); Protein homeostasis > autophagy > phagophore expansion > ATG8-binding cargo receptor activities > cargo receptor protein (NBR1) (6); Protein homeostasis > autophagy > phagophore expansion > ATG8-binding cargo receptor activities > cargo receptor protein (PUX7/8/9/13) (8)
